Flagellar assembly - Pseudodesulfovibrio cashew
KEGG pathway psel02040
Organism: Pseudodesulfovibrio cashew (Prokaryotes > Bacteria > Thermodesulfobacteriota > Pseudodesulfovibrio)
Projected from a reference pathway through KEGG orthologs, so not all of it need apply to this organism.
Class: Cellular Processes > Cell motility

Genes:
fliE (GM415_10980): flagellar hook-basal body complex protein FliE [K02408]
fliF (GM415_10975): flagellar M-ring protein FliF [K02409]
fliG (GM415_10970): flagellar motor switch protein FliG [K02410]
GM415_10965: flagellar assembly protein FliH [K02411]
GM415_10960: FliI/YscN family ATPase [K02412; EC 7.4.2.8]
fliJ (GM415_08080): flagellar export protein FliJ [K02413]
GM415_02720: flagellar hook-length control protein FliK [K02414]
GM415_03625: flagellar basal body protein FliL [K02415]
GM415_13010: flagellar basal body protein FliL [K02415]
fliM (GM415_13855): flagellar motor switch protein FliM [K02416]
fliN (GM415_03630): flagellar motor switch protein FliN [K02417]
fliO (GM415_03635): flagellar biosynthetic protein FliO [K02418]
fliP (GM415_03640): flagellar type III secretion system pore protein FliP [K02419]
fliQ (GM415_03645): flagellar biosynthesis protein FliQ [K02420]
fliR (GM415_13045): flagellar biosynthetic protein FliR [K02421]
flhA (GM415_13035): flagellar biosynthesis protein FlhA [K02400]
flhB (GM415_13040): flagellar biosynthesis protein FlhB [K02401]
flgA (GM415_16300): flagellar basal body P-ring formation protein FlgA [K02386]
flgB (GM415_10990): flagellar basal body rod protein FlgB [K02387]
flgC (GM415_10985): flagellar basal body rod protein FlgC [K02388]
GM415_02715: flagellar hook assembly protein FlgD [K02389]
GM415_05295: flagellar hook assembly protein FlgD [K02389]
GM415_02710: flagellar hook-basal body complex protein [K02390]
GM415_05290: flagellar hook-basal body complex protein [K02390]
GM415_06200: flagellar hook-basal body complex protein [K02390]
GM415_16310: flagellar hook-basal body complex protein [K02391]
flgG (GM415_16305): flagellar basal-body rod protein FlgG [K02392]
flgH (GM415_16295): flagellar basal body L-ring protein [K02393]
flgI (GM415_16290): flagellar basal body P-ring protein FlgI [K02394]
GM415_16285: flagellar biosynthesis protein FlgJ [K02395]
flgK (GM415_05285): flagellar hook-associated protein FlgK [K02396]
flgK (GM415_16275): flagellar hook-associated protein FlgK [K02396]
flgL (GM415_05280): flagellar hook-associated protein 3 [K02397]
flgL (GM415_16270): flagellar hook-associated protein 3 [K02397]
GM415_05305: flagellin [K02406]
GM415_07240: flagellin [K02406]
GM415_07500: flagellin [K02406]
GM415_11995: flagellin [K02406]
GM415_14765: flagellin [K02406]
fliD (GM415_05275): flagellar filament capping protein FliD [K02407]
fliD (GM415_11990): flagellar filament capping protein FliD [K02407]
fliS (GM415_11985): flagellar export chaperone FliS [K02422]
GM415_03610: motility protein A [K02556]
GM415_06105: chemotaxis protein MotA [K02556]
GM415_13400: flagellar motor protein MotA [K02556]
GM415_14650: motility protein A [K02556]
GM415_15800: motility protein A [K02556]
GM415_03615: OmpA family protein [K02557]
GM415_03620: OmpA family protein [K02557]
GM415_06110: OmpA family protein [K02557]
GM415_13395: OmpA family protein [K02557]
GM415_14640: OmpA family protein [K02557]
GM415_14645: OmpA family protein [K02557]
GM415_15795: OmpA family protein [K02557]
flgM (GM415_16255): flagellar biosynthesis anti-sigma factor FlgM [K02398]
rpoD (GM415_13815): RNA polymerase sigma factor RpoD [K03086]
rpoN (GM415_13670): RNA polymerase factor sigma-54 [K03092]
GM415_13020: FliA/WhiG family RNA polymerase sigma factor [K02405]
